Organism: Ceratophyllum demersum
Source: MapMan bin assignment (PLAZA 5.0)

Genes assigned to this bin (2):
- CDE05G0789
- CDE07G1092

MapMan bin: RNA processing > ribonuclease activities > RNA-dependent RNase P complex > component RPP14/POP5
Identifier: 16.6.3.5
Parent bin: RNA processing > ribonuclease activities > RNA-dependent RNase P complex
